L-tryptophan biosynthesis in Methylocystis bryophila

Class: Amino-acid biosynthesis. Proteins placed by automatic annotation (unreviewed entries).

Sub-pathway: L-tryptophan from chorismate
Step 1 of 5: anthranilate synthase (EC 4.1.3.27). Genes: trpE (B1812_04260, A0A1W6N0N2)
  chorismate + L-glutamine = anthranilate + pyruvate + L-glutamate + H(+) [RHEA:21732]
Step 2 of 5: anthranilate phosphoribosyltransferase (EC 2.4.2.18). Genes: trpD (B1812_04280, A0A1W6MS90)
  N-(5-phospho-beta-D-ribosyl)anthranilate + diphosphate = 5-phospho-alpha-D-ribose 1-diphosphate + anthranilate [RHEA:11768]
Step 3 of 5: phosphoribosylanthranilate isomerase (EC 5.3.1.24). Genes: trpF (B1812_12110, A0A1W6MVZ4), trpF (B1812_01070, A0A1W6N067)
  N-(5-phospho-beta-D-ribosyl)anthranilate = 1-(2-carboxyphenylamino)-1-deoxy-D-ribulose 5-phosphate [RHEA:21540]
Step 4 of 5: indole-3-glycerol-phosphate synthase (EC 4.1.1.48). Genes: trpC (B1812_05460, A0A1W6MSN6)
  1-(2-carboxyphenylamino)-1-deoxy-D-ribulose 5-phosphate + H(+) = (1S,2R)-1-C-(indol-3-yl)glycerol 3-phosphate + CO2 + H2O [RHEA:23476]
Step 5 of 5: tryptophan synthase (EC 4.2.1.20). Genes: trpB (B1812_10510, A0A1W6MV00), trpA (B1812_11140, A0A1W6MVC1)
  (1S,2R)-1-C-(indol-3-yl)glycerol 3-phosphate + L-serine = D-glyceraldehyde 3-phosphate + L-tryptophan + H2O [RHEA:10532]
